Organism: Thioalkalivibrio halophilus. Proteins placed by automatic annotation (unreviewed entries).

Sub-pathway: AMP from IMP
Step 1 of 2: adenylosuccinate synthase (EC 6.3.4.4). Genes: purA (B1A74_09670, A0A1V2ZX22)
  IMP + L-aspartate + GTP = N(6)-(1,2-dicarboxyethyl)-AMP + GDP + phosphate + 2 H(+) [RHEA:15753]
Step 2 of 2: adenylosuccinate lyase (EC 4.3.2.2). Genes: B1A74_03595 (A0A1V3A0L4)
  N(6)-(1,2-dicarboxyethyl)-AMP = fumarate + AMP [RHEA:16853]
  (2S)-2-[5-amino-1-(5-phospho-beta-D-ribosyl)imidazole-4-carboxamido]succinate = 5-amino-1-(5-phospho-beta-D-ribosyl)imidazole-4-carboxamide + fumarate [RHEA:23920]

Pathway: AMP biosynthesis via de novo pathway (purine metabolism) in Thioalkalivibrio halophilus.
